A KEGG organism pathway
Organism: Pimelobacter simplex (Prokaryotes > Bacteria > Actinomycetota > Pimelobacter)
Genes are placed on KEGG's reference pathway by orthology. The organism may not use every step.

[Genes]
KR76_09220: ATP-dependent DNA ligase clustered with Ku protein, LigD [K01971; EC 6.5.1.1]
KR76_09210: DNA end-binding protein Ku [K10979]

The pathway described above: Non-homologous end-joining - Pimelobacter simplex
KEGG pathway psim03450
Class: Genetic Information Processing > Replication and repair
